23S rRNA modification in Ferrovibrio terrae K5

Genome GCF_007197755.1 (Alphaproteobacteria); 7 of 12 orthologous groups present.

- RlmE, 23S rRNA U2552 (ribose-2'-O)-methylase RlmE/FtsJ (COG0293; EC 2.1.1.166): FNB15_RS19750 (WP_144258370.1, 228 aa)
  uridine(2552) in 23S rRNA + S-adenosyl-L-methionine = 2'-O-methyluridine(2552) in 23S rRNA + S-adenosyl-L-homocysteine + H(+)
- RlmH, 23S rRNA pseudoU1915 N3-methylase RlmH (COG1576; EC 2.1.1.177): FNB15_RS08505 (WP_144068287.1, 156 aa)
  pseudouridine(1915) in 23S rRNA + S-adenosyl-L-methionine = N(3)-methylpseudouridine(1915) in 23S rRNA + S-adenosyl-L-homocysteine + H(+)
- RlmJ, 23S rRNA A2030 N6-methylase RlmJ (COG2961; EC 2.1.1.266): FNB15_RS00400 (WP_144066817.1, 285 aa)
  adenosine(2030) in 23S rRNA + S-adenosyl-L-methionine = N(6)-methyladenosine(2030) in 23S rRNA + S-adenosyl-L-homocysteine + H(+)
- RlmK, 23S rRNA G2069 N7-methylase RlmK or C1962 C5-methylase RlmI (COG1092; EC 2.1.1.264): FNB15_RS12565 (WP_144069033.1, 397 aa)
  guanosine(2069) in 23S rRNA + S-adenosyl-L-methionine = N(2)-methylguanosine(2069) in 23S rRNA + S-adenosyl-L-homocysteine + H(+)
- RlmM, 23S rRNA C2498 (ribose-2'-O)-methylase RlmM (COG2933; EC 2.1.1.186): FNB15_RS14675 (WP_144069424.1, 305 aa)
  cytidine(2498) in 23S rRNA + S-adenosyl-L-methionine = 2'-O-methylcytidine(2498) in 23S rRNA + S-adenosyl-L-homocysteine + H(+)
- RlmN, 23S rRNA A2503 and tRNA A37 adenine C2-methylase RlmN (COG0820; EC 2.1.1.192): FNB15_RS07985 (WP_246068855.1, 390 aa)
  (1) adenosine(2503) in 23S rRNA + 2 reduced [2Fe-2S]-[ferredoxin] + 2 S-adenosyl-L-methionine = 2-methyladenosine(2503) in 23S rRNA + 5'-deoxyadenosine + L-methionine + 2 oxidized [2Fe-2S]-[ferredoxin] + S-adenosyl-L-homocysteine. (2) adenosine(37) in tRNA + 2 reduced [2Fe-2S]-[ferredoxin] + 2 S-adenosyl-L-methionine = 2-methyladenosine(37) in tRNA + 5'-deoxyadenosine + L-methionine + 2 oxidized [2Fe-2S]-[ferredoxin] + S-adenosyl-L-homocysteine
- RluA, 23S rRNA- or tRNA-specific pseudouridine synthase RluA (COG0564; EC 5.4.99.28;EC 5.4.99.29): FNB15_RS04430 (WP_144067546.1, 342 aa), FNB15_RS09065 (WP_144068384.1, 236 aa), FNB15_RS17305 (WP_144257915.1, 328 aa)
  uridine(32) in tRNA = pseudouridine(32) in tRNA; uridine(746) in 23S rRNA = pseudouridine(746) in 23S rRNA
Not found in this genome: RlmF (COG3129), RlmL (COG0116), RlhA (COG0826), MrnC (COG1939), YhaM (COG3481)
